# RNA processing > RNA modification > mRNA methylation > N6-methyladenosine demethylation

Organism: Lactuca sativa
Source: MapMan bin assignment (PLAZA 5.0)

RNA processing > RNA modification > mRNA methylation > N6-methyladenosine demethylation > demethylase (ALKBH9) (2):
Lsat_1_v5_gn_3_74260, Lsat_1_v5_gn_5_105181

RNA processing > RNA modification > mRNA methylation > N6-methyladenosine demethylation > demethylase (ALKBH10) (3):
Lsat_1_v5_gn_5_187580 Lsat_1_v5_gn_8_55360 Lsat_1_v5_gn_9_4580

Identifier: 16.5.8.3
Parent bin: RNA processing > RNA modification > mRNA methylation
Child terms with annotated genes: RNA processing > RNA modification > mRNA methylation > N6-methyladenosine demethylation > demethylase (ALKBH9) (2); RNA processing > RNA modification > mRNA methylation > N6-methyladenosine demethylation > demethylase (ALKBH10) (3)
